L-phenylalanine degradation in Pediculus humanus corporis

Class: Amino-acid degradation. Proteins placed by automatic annotation (unreviewed entries).

Sub-pathway: acetoacetate and fumarate from L-phenylalanine
Step 1 of 6: phenylalanine 4-monooxygenase (EC 1.14.16.1). Genes: 8229972 (E0VT40)
  (6R)-L-erythro-5,6,7,8-tetrahydrobiopterin + L-phenylalanine + O2 = (4aS,6R)-4a-hydroxy-L-erythro-5,6,7,8-tetrahydrobiopterin + L-tyrosine [RHEA:20273]
Step 2 of 6: tyrosine transaminase (EC 2.6.1.5); aromatic-amino-acid transaminase (EC 2.6.1.57). Genes: 8233036 (E0VY60)
  L-tyrosine + 2-oxoglutarate = 3-(4-hydroxyphenyl)pyruvate + L-glutamate [RHEA:15093]
Step 4 of 6: homogentisate 1,2-dioxygenase (EC 1.13.11.5). Genes: 8236227 (E0VXD2)
  homogentisate + O2 = 4-maleylacetoacetate + H(+) [RHEA:15449]
Step 5 of 6: maleylacetoacetate isomerase (EC 5.2.1.2); glutathione transferase (EC 2.5.1.18). Genes: 8230706 (E0VJ12)
  4-maleylacetoacetate = 4-fumarylacetoacetate [RHEA:14817]
  RX + glutathione = an S-substituted glutathione + a halide anion + H(+) [RHEA:16437]
Step 6 of 6: fumarylacetoacetase (EC 3.7.1.2). Genes: 8233663 (E0VQ89)
  4-fumarylacetoacetate + H2O = acetoacetate + fumarate + H(+) [RHEA:10244]
